MapMan bin: Protein homeostasis > ubiquitin-proteasome system > membrane-associated protein degradation > ER-associated protein degradation (ERAD)
Species: Digitaria exilis
Database: MapMan bin assignment (PLAZA 5.0)
Identifier: 19.2.4.2
Parent bin: Protein homeostasis > ubiquitin-proteasome system > membrane-associated protein degradation
Child terms with annotated genes: Protein homeostasis > ubiquitin-proteasome system > membrane-associated protein degradation > ER-associated protein degradation (ERAD) > HRD1 E3 ubiquitin ligase complex (15); Protein homeostasis > ubiquitin-proteasome system > membrane-associated protein degradation > ER-associated protein degradation (ERAD) > substrate extraction (6); Protein homeostasis > ubiquitin-proteasome system > membrane-associated protein degradation > ER-associated protein degradation (ERAD) > substrate processing (5); Protein homeostasis > ubiquitin-proteasome system > membrane-associated protein degradation > ER-associated protein degradation (ERAD) > delivery to proteasome (17)

Protein homeostasis > ubiquitin-proteasome system > membrane-associated protein degradation > ER-associated protein degradation (ERAD) > HRD1 E3 ubiquitin ligase complex (15):
Dexi3A01G0021750, Dexi3B01G0022350, Dexi4A01G0012130, Dexi4A01G0018700, Dexi4B01G0012230, Dexi4B01G0018360, Dexi5A01G0032020, Dexi5B01G0032260, Dexi6A01G0015780, Dexi7A01G0018240, Dexi7B01G0018860, Dexi9A01G0008980, Dexi9A01G0040760, Dexi9B01G0008600, Dexi9B01G0039870

Protein homeostasis > ubiquitin-proteasome system > membrane-associated protein degradation > ER-associated protein degradation (ERAD) > substrate extraction (6):
Dexi3A01G0013640, Dexi3B01G0013900, Dexi7A01G0010480, Dexi7B01G0011310, Dexi9A01G0000830, Dexi9B01G0000750

Protein homeostasis > ubiquitin-proteasome system > membrane-associated protein degradation > ER-associated protein degradation (ERAD) > substrate processing (5):
Dexi2A01G0002070, Dexi9B01G0030850, Dexi2A01G0027280, Dexi2B01G0002040, Dexi9A01G0032130

Protein homeostasis > ubiquitin-proteasome system > membrane-associated protein degradation > ER-associated protein degradation (ERAD) > delivery to proteasome (17):
- Dexi1A01G0006450
- Dexi1A01G0008100
- Dexi1B01G0007810
- Dexi2A01G0017180
- Dexi2B01G0016120
- Dexi4A01G0010760
- Dexi4B01G0011070
- Dexi6A01G0014100
- Dexi6B01G0012420
- Dexi9A01G0030080
- Dexi9A01G0048060
- Dexi9A01G0048070
- Dexi9B01G0028970
- Dexi9B01G0047470
- Dexi9B01G0047480
- DexiUA01G0018860
- DexiUA01G0019640
